MapMan bin: Protein biosynthesis > ribosome biogenesis > large ribosomal subunit (LSU) > LSU proteome > component RPL36
Species: Schrenkiella parvula
Database: MapMan bin assignment (PLAZA 5.0)
Identifier: 17.1.2.1.37
Parent bin: Protein biosynthesis > ribosome biogenesis > large ribosomal subunit (LSU) > LSU proteome

Genes assigned to this bin (2):
- Sp4g19960
- Sp5g08640
